Organism: Loa loa. Proteins placed by automatic annotation (unreviewed entries).

Other members. Genes: A0A1I7VD11

Pathway: fatty acid metabolism (lipid metabolism) in Loa loa.
